Organism: Nelumbo nucifera
Source: SacredlotusCyc enzyme list, placed on PMN pathways by enzyme name (computationally predicted pathway/genome database)

Reactions in order:
1. formate + CTP + H+ => dCTP + CO2 + H2O (EC 1.1.98.6)
   no enzyme is linked to this step in the database
2. H+ + H2O + dCTP => ammonium + dUTP (EC 3.5.4.13)
   no enzyme is linked to this step in the database
3. formate + UTP + H+ => dUTP + CO2 + H2O (EC 1.1.98.6)
   no enzyme is linked to this step in the database
4. dUTP + H2O => H+ + dUMP + diphosphate (EC 3.6.1.23, 3.6.1.9)
   enzyme: dUTP diphosphatase, encoded by LOC104601889, LOC104595717
   follows step 2
5. a 5,10-methylenetetrahydrofolate + dUMP => dTMP + a 7,8-dihydrofolate (EC 2.1.1.45)
   enzyme: thymidylate synthase, encoded by LOC104595633
6. ATP + dTMP => ADP + dTDP (EC 2.7.4.12, 2.7.4.13, 2.7.4.9)
   enzyme: dTMP kinase, encoded by LOC104592950, LOC104593915, LOC104593916
7. ATP + dTDP => ADP + dTTP (EC 2.7.4.6)
   no enzyme is linked to this step in the database
8. CDP + a reduced NrdH glutaredoxin-like protein => dCDP + an oxidized NrdH glutaredoxin-like protein + H2O (EC 1.17.4.1)
   no enzyme is linked to this step in the database
   follows step 12
9. UDP + a reduced NrdH glutaredoxin-like protein => dUDP + an oxidized NrdH glutaredoxin-like protein + H2O (EC 1.17.4.1)
   no enzyme is linked to this step in the database
10. UDP + a reduced thioredoxin => dUDP + an oxidized thioredoxin + H2O (EC 1.17.4.1)
   enzyme: ribonucleoside-diphosphate reductase, encoded by LOC104592884, LOC104599944, LOC104612844, LOC104589604, LOC104591729
11. ATP + dUDP => ADP + dUTP (EC 2.7.4.6)
   no enzyme is linked to this step in the database
12. H2O + CTP => H+ + phosphate + CDP (EC 3.6.1.15)
   no enzyme is linked to this step in the database
13. CDP + a reduced thioredoxin => dCDP + an oxidized thioredoxin + H2O (EC 1.17.4.1)
   enzyme: ribonucleoside-diphosphate reductase, encoded by LOC104592884, LOC104599944, LOC104612844, LOC104589604, LOC104591729
14. ATP + dCDP => ADP + dCTP (EC 2.7.4.6)
   no enzyme is linked to this step in the database

Genes (11): LOC104601889, LOC104595717, LOC104595633, LOC104592950, LOC104593915, LOC104593916, LOC104592884, LOC104599944, LOC104612844, LOC104589604, LOC104591729

This is the pathway superpathway of pyrimidine deoxyribonucleotides de novo biosynthesis (E. coli)

Identifier: PWY0-166
Pathway class: Pyrimidine Deoxyribonucleotide De Novo Biosynthesis
Sub-pathways: pyrimidine deoxyribonucleotides de novo biosynthesis II; pyrimidine deoxyribonucleotides de novo biosynthesis I
Evidence in the reference record: experimental

Summary (from the reference record of this pathway):
General background: The de novo biosynthesis of pyrimidine deoxyribonucleotides concerns the conversion and interconversion of the pyrimidine ribonucleotides, i.e. UDP and CDP (compare pyrimidine ribonucleotides interconversion) to their various deoxy derivatives. Pyrimidine deoxyribonucleotides are building stones of the DNA and are involved in many other cellular processes considered of vital importance for plant growth and development [PMID 16669783] [PMID 14977572]. About the pathway: Many of the enzymes involved in this pathway have not yet been characterized in Arabidopsis thaliana or in other plants in general. Insofar the pathway as a whole is not fully supported by the scientific literature. Some of the enzymes such as nucleoside-diphosphate kinases (NDK's) contributing to the depicted pathway may overlap functionally with other similar pathways. The AtNDK-2 participating in the modification of pyrimidine and purine nucleotides [PMID 12506203] [PMID 15465053] has been identified and characterized in Arabidopsis thaliana, however, the full biochemical scope in terms of suitable substrates and involvement in other biosyntheses still awaits further research. It has already been shown that NDK's influence phytochrome mediated growth and developmental processes [PMID 15561724], interact with mitogen-activated protein kinases (MAPKs) to mitigate environmental stress caused by reactive oxygen species (ROS) [PMID 12506203] and are involved in auxin-regulated processes [PMID 15927941]. The bi-functional dihydrofolat reductase (DHFR)/thymidylate synthase (TS) involved in the interconversion of dUMP and dTMP pyrimidines has been identified in Arabidopsis however its biochemically characterization remains to be carried out [PMID 8374616]. One of the enzymes committed to catalyze the first steps in this pathway, the interconversion of pyrimidines such as UDP and CDP to their deoxygenated form, i.e. ribonucleotide reductase (RNR - EC 1.17.4.1) has been found to form a heterodimer consisting of two R1 (large subunit) and two R2 (small subunit) components. The large subunit of RNR is encoded by a single gene in Arabidopsis [PMID 7821432] whereas the small subunit of RNR is encoded by a small gene family of three genes [PMID 16399800]. Both subunits have been isolated and characterized [PMID 17346262] and their molecular function to express ribonucleotide reductase activity demonstrated as a protein complex [PMID 10542051].
